Organism: Physcomitrium patens
Source: MapMan bin assignment (MapMan store resource 542)

Genes assigned to this bin (1):
- pp3c16_3750v3.1

MapMan bin: Protein translocation > nucleus > nuclear pore complex (NPC) > outer ring > scaffold nucleoporin (NUP75/85)
Identifier: 23.5.1.1.5
Parent bin: Protein translocation > nucleus > nuclear pore complex (NPC) > outer ring
